A KEGG organism pathway
Organism: Vagococcus hydrophili (Prokaryotes > Bacteria > Bacilli > Vagococcus)
Derived from the reference map by orthology, which does not show that the pathway is active here.

Genes:
secY (G7082_05715): preprotein translocase subunit SecY [K03076]
secE (G7082_03125): preprotein translocase subunit SecE [K03073]
secG (G7082_01035): preprotein translocase subunit SecG [K03075]
yajC (G7082_03790): preprotein translocase subunit YajC [K03210]
G7082_05245: membrane protein insertase YidC [K03217]
yidC (G7082_11550): membrane protein insertase YidC [K03217]
secA (G7082_00710): preprotein translocase subunit SecA [K03070; EC 7.4.2.8]
ffh (G7082_13805): signal recognition particle protein [K03106; EC 3.6.5.4]
ftsY (G7082_04125): signal recognition particle-docking protein FtsY [K03110]
lepB (G7082_02555): signal peptidase I [K03100; EC 3.4.21.89]
lepB (G7082_02600): signal peptidase I [K03100; EC 3.4.21.89]
lepB (G7082_05015): signal peptidase I [K03100; EC 3.4.21.89]
lepB (G7082_06630): signal peptidase I [K03100; EC 3.4.21.89]
lepB (G7082_06815): signal peptidase I [K03100; EC 3.4.21.89]
lepB (G7082_06855): signal peptidase I [K03100; EC 3.4.21.89]
lepB (G7082_10775): signal peptidase I [K03100; EC 3.4.21.89]
lepB (G7082_12655): signal peptidase I [K03100; EC 3.4.21.89]
G7082_11140: signal peptidase II [K03101; EC 3.4.23.36]
G7082_07935: signal peptidase I [K13280; EC 3.4.21.89]

The pathway described above: Protein export - Vagococcus hydrophili
KEGG pathway vhy03060
Class: Genetic Information Processing > Folding, sorting and degradation
